Protein homeostasis > ubiquitin-proteasome system > ubiquitin-fold protein conjugation > ubiquitin conjugation (ubiquitylation) > ubiquitin-ligase E3 activities > RING-domain E3 ligase activities > E3 ubiquitin ligase (SNIPER)
Utricularia gibba, MapMan bin assignment (PLAZA 5.0)

Identifier: 19.2.2.1.4.3.9
Parent bin: Protein homeostasis > ubiquitin-proteasome system > ubiquitin-fold protein conjugation > ubiquitin conjugation (ubiquitylation) > ubiquitin-ligase E3 activities > RING-domain E3 ligase activities

Genes assigned to this bin (1):
- unitig_22.g6512
